nalbuphine pharmacodynamics pathway
Ictidomys tridecemlineatus, Rat Genome Database Pathway Ontology annotations

The pathway of nalbuphine-target interaction and of the biochemical or physiological responses to drug. Genetic variations can cause differences in the response of the organism to the drug.

Identifier: PW:0001921
Parent terms: is a nalbuphine drug pathway
Evidence codes: ISO sequence orthology

Genes annotated directly: ISO from SMPDB (31):
Pomc, Cacna2d2, Atp1b2, Kcnip2, Atp1b4, Slc6a2, Drd1, Grin2a, Atp1b3, Scn1b, Cacnb1, Scn10a, Adra1a, Pcsk2, Htr1a, LOC101966570, Kcnd2, Chrnb2, Atp1a3, Fxyd2, LOC101966280, Grin1, Slc6a4, Grin3a, Oprm1,
Slc6a3, Chrna4, Atp1b1, Oprk1, Atp1a1, Cacna1a
